7,8-dihydroneopterin triphosphate biosynthesis in Vibrio superstes NBRC 103154

Class: Cofactor biosynthesis. Proteins placed by automatic annotation (unreviewed entries).

Sub-pathway: 7,8-dihydroneopterin triphosphate from GTP
Step 1 of 1: GTP cyclohydrolase I (EC 3.5.4.16). Genes: folE (VSU01S_01780, A0A511QKT1)
  GTP + H2O = 7,8-dihydroneopterin 3'-triphosphate + formate + H(+) [RHEA:17473]
